Organism: Ceratophyllum demersum
Source: MapMan bin assignment (PLAZA 5.0)

Genes assigned to this bin (2):
- CDE06G1778
- CDE07G1436

MapMan bin: Protein biosynthesis > translation initiation > Pre-Initiation Complex (PIC) module > eIF2 Met-tRNA binding factor activity > eIF2-GTP hydrolysis activating factor (eIF5)
Identifier: 17.4.1.2.2
Parent bin: Protein biosynthesis > translation initiation > Pre-Initiation Complex (PIC) module > eIF2 Met-tRNA binding factor activity
